A KEGG organism pathway
Organism: Bordetella genomosp. 8 (Prokaryotes > Bacteria > Betaproteobacteria > Bordetella)
Projected from a reference pathway through KEGG orthologs, so not all of it need apply to this organism.

Reaction sequence 1 (genes listed for only part of it)
Step 1: UDP-N-acetyl-alpha-D-glucosamine => UDP-3-O-(3-hydroxytetradecanoyl)-N-acetylglucosamine. (3R)-3-Hydroxytetradecanoyl-[acyl-carrier protein] + UDP-N-acetyl-alpha-D-glucosamine <=> Acyl-carrier protein + UDP-3-O-(3-hydroxytetradecanoyl)-N-acetylglucosamine (R04567, EC 2.3.1.129). Catalysed by UDP-N-acetylglucosamine acyltransferase: CAL12_12175.
Step 2: UDP-3-O-(3-hydroxytetradecanoyl)-N-acetylglucosamine => UDP-3-O-(3-hydroxytetradecanoyl)-D-glucosamine. UDP-3-O-(3-hydroxytetradecanoyl)-N-acetylglucosamine + H2O <=> UDP-3-O-(3-hydroxytetradecanoyl)-D-glucosamine + Acetate (R04587, EC 3.5.1.108). Catalysed by UDP-3-O-[3-hydroxymyristoyl] N-acetylglucosamine deacetylase: CAL12_22380.
Step 3: UDP-3-O-(3-hydroxytetradecanoyl)-D-glucosamine => UDP-2,3-bis(3-hydroxytetradecanoyl)glucosamine. UDP-3-O-(3-hydroxytetradecanoyl)-D-glucosamine + (3R)-3-Hydroxytetradecanoyl-[acyl-carrier protein] <=> UDP-2,3-bis(3-hydroxytetradecanoyl)glucosamine + Acyl-carrier protein (R04550, EC 2.3.1.191). Catalysed by UDP-3-O-[3-hydroxymyristoyl] glucosamine N-acyltransferase: CAL12_12165.
Step 4: UDP-2,3-bis(3-hydroxytetradecanoyl)glucosamine => Lipid X. UDP-2,3-bis(3-hydroxytetradecanoyl)glucosamine + H2O <=> UMP + Lipid X (R04549, EC 3.6.1.54). Catalysed by UDP-2,3-diacylglucosamine hydrolase: CAL12_07595.
Step 5: UDP-2,3-bis(3-hydroxytetradecanoyl)glucosamine + Lipid X => Lipid A disaccharide. UDP-2,3-bis(3-hydroxytetradecanoyl)glucosamine + Lipid X <=> UDP + Lipid A disaccharide (R04606, EC 2.4.1.182). Catalysed by lipid-A-disaccharide synthase: CAL12_12180.
Step 6: Lipid A disaccharide => 2,3,2'3'-Tetrakis(3-hydroxytetradecanoyl)-D-glucosaminyl-1,6-beta-D-glucosamine 1,4'-bisphosphate. ATP + Lipid A disaccharide <=> ADP + 2,3,2'3'-Tetrakis(3-hydroxytetradecanoyl)-D-glucosaminyl-1,6-beta-D-glucosamine 1,4'-bisphosphate (R04657, EC 2.7.1.130). Catalysed by tetraacyldisaccharide 4'-kinase: CAL12_17440.
Step 7: 2,3,2'3'-Tetrakis(3-hydroxytetradecanoyl)-D-glucosaminyl-1,6-beta-D-glucosamine 1,4'-bisphosphate => 3-Deoxy-D-manno-octulosonyl-lipid IV(A). 2,3,2'3'-Tetrakis(3-hydroxytetradecanoyl)-D-glucosaminyl-1,6-beta-D-glucosamine 1,4'-bisphosphate + CMP-3-deoxy-D-manno-octulosonate <=> 3-Deoxy-D-manno-octulosonyl-lipid IV(A) + CMP (R04658, EC 2.4.99.12). Catalysed by 3-deoxy-D-manno-octulosonic-acid transferase: CAL12_18255, CAL12_26880.
Step 8: 3-Deoxy-D-manno-octulosonyl-lipid IV(A) => KDO2-lipid IVA. 3-Deoxy-D-manno-octulosonyl-lipid IV(A) + CMP-3-deoxy-D-manno-octulosonate <=> KDO2-lipid IVA + CMP (R05074, EC 2.4.99.13). Catalysed by 3-deoxy-D-manno-octulosonic-acid transferase: CAL12_18255, CAL12_26880.
Step 9: KDO2-lipid IVA => Lauroyl-KDO2-lipid IV(A). Dodecanoyl-[acyl-carrier protein] + KDO2-lipid IVA <=> Lauroyl-KDO2-lipid IV(A) + Acyl-carrier protein (R05146, EC 2.3.1.241). Catalysed by Kdo2-lipid IVA lauroyltransferase/acyltransferase: CAL12_26685, CAL12_26690.
Step 10: Lauroyl-KDO2-lipid IV(A) => KDO2-lipid A. Reaction R05075. No gene is listed for this step.

Further reactions
  Lipid IIA => Lipid IIB. Palmitoylphosphatidylcholine + Lipid IIA <=> 2-Acyl-sn-glycero-3-phosphocholine + Lipid IIB (R12206, EC 2.3.1.251). Catalysed by lipid IVA palmitoyltransferase: CAL12_22320.
  2,3,2'3'-Tetrakis(3-hydroxytetradecanoyl)-D-glucosaminyl-1,6-beta-D-glucosamine 1,4'-bisphosphate => Lipid IVB. Palmitoylphosphatidylcholine + 2,3,2'3'-Tetrakis(3-hydroxytetradecanoyl)-D-glucosaminyl-1,6-beta-D-glucosamine 1,4'-bisphosphate <=> 2-Acyl-sn-glycero-3-phosphocholine + Lipid IVB (R12187, EC 2.3.1.251). Catalysed by lipid IVA palmitoyltransferase: CAL12_22320.
  Lipid IVB => Deacyl-lipid IVB. Lipid IVB + H2O <=> Deacyl-lipid IVB + (R)-3-Hydroxymyristic acid (R12198, EC 3.1.1.-). Catalysed by lipid A 3-O-deacylase: CAL12_08275.
  2,3,2'3'-Tetrakis(3-hydroxytetradecanoyl)-D-glucosaminyl-1,6-beta-D-glucosamine 1,4'-bisphosphate => Deacyl-lipid IVA. 2,3,2'3'-Tetrakis(3-hydroxytetradecanoyl)-D-glucosaminyl-1,6-beta-D-glucosamine 1,4'-bisphosphate + H2O <=> Deacyl-lipid IVA + (R)-3-Hydroxymyristic acid (R12199, EC 3.1.1.-). Catalysed by lipid A 3-O-deacylase: CAL12_08275.
  Deacyl-lipid IVA => Deacyl-lipid IVB. Palmitoylphosphatidylcholine + Deacyl-lipid IVA <=> 2-Acyl-sn-glycero-3-phosphocholine + Deacyl-lipid IVB (R12200, EC 2.3.1.251). Catalysed by lipid IVA palmitoyltransferase: CAL12_22320.
  3-Deoxy-D-manno-octulosonyl-lipid IV(A) => 4-O-Phospho-alpha-Kdo-(2->6)-lipid IVA. 3-Deoxy-D-manno-octulosonyl-lipid IV(A) + ATP <=> 4-O-Phospho-alpha-Kdo-(2->6)-lipid IVA + ADP (R09767, EC 2.7.1.166). Catalysed by 3-deoxy-D-manno-octulosonic acid kinase: CAL12_18070.
  KDO2-lipid A => (S)-2-Hydroxymyristate-modified lipid A. KDO2-lipid A + 2-Oxoglutarate + Oxygen <=> (S)-2-Hydroxymyristate-modified lipid A + Succinate + CO2 (R12210, EC 1.14.11.-). Catalysed by beta-hydroxylase: CAL12_06510, CAL12_17990.
  KDO2-lipid A => C16-KDO2-lipid A. Palmitoylphosphatidylcholine + KDO2-lipid A <=> 2-Acyl-sn-glycero-3-phosphocholine + C16-KDO2-lipid A (R12211, EC 2.3.1.251). Catalysed by lipid IVA palmitoyltransferase: CAL12_22320.
  Octadecanoyl-[acyl-carrier protein] + H. pylori KDO2-lipid IVA <=> Stearoyl-KDO2-lipid IVA + Acyl-carrier protein (R12193, EC 2.3.1.-). Catalysed by Kdo2-lipid IVA lauroyltransferase/acyltransferase: CAL12_26685, CAL12_26690.
  3-Deoxy-D-manno-octulosonyl-lipid IV(A) + CMP-3-deoxy-D-manno-octulosonate <=> Di[3-deoxy-D-manno-octulosonyl]-lipid IV(A) + CMP (R06285, EC 2.4.99.13). Catalysed by 3-deoxy-D-manno-octulosonic-acid transferase: CAL12_18255, CAL12_26880.

Other genes on the map
  CAL12_26885: lipopolysaccharide heptosyltransferase I [K02841; EC 2.4.99.23]
  CAL12_17945: heptosyltransferase [K02843; EC 2.4.99.24]

The pathway described above: Lipopolysaccharide biosynthesis - Bordetella genomosp. 8
KEGG pathway bgv00540
Class: Metabolism > Glycan biosynthesis and metabolism

Lipopolysaccharide (LPS) is the major component of the outer membrane of Gram-negative bacteria consisting of three domains: a hydrophobic anchor called lipid A, a non-repeating core oligosaccharide (OS) and a repetitive glycan polymer called O-antigen or O-polysaccharide (O-PS). The enzymes for the biosynthesis of lipid A are well conserved among Gram-negative bacterial species. The core OS connecting lipid A with O-antigen is divided into inner and outer parts. Five core types, K-12 and R1-R4, are identified in Escherichia coli, with the common inner part composed of Kdo (ketodeoxyoctulosonic acid) and Hep (heptose) residues and the outer part made of various sugar residues. O-antigen is the most variable part used for serotyping of pathogenic Escherichia coli, where about 170 types are known. All three domains are involved in toxicity, pathogenicity, antimicrobial resistance and other activities.
